XMP biosynthesis via de novo pathway in Methylobacterium haplocladii

Class: Purine metabolism. Proteins placed by automatic annotation (unreviewed entries).

Sub-pathway: XMP from IMP
Step 1 of 1: IMP dehydrogenase (EC 1.1.1.205). Genes: guaB (MHA02_36360, A0A512IUD6)
  IMP + NAD(+) + H2O = XMP + NADH + H(+) [RHEA:11708]
